Pathway: beta-Alanine metabolism - Salmo salar (Atlantic salmon)
KEGG pathway sasa00410
Organism: Salmo salar (Atlantic salmon) (Eukaryotes > Animals > Fishes > other Teleostei)
The steps and any description are KEGG's general ones. This genome's genes are matched to them by orthology.
Class: Metabolism > Metabolism of other amino acids

## Pyrimidine degradation, uracil => beta-alanine, thymine => 3-aminoisobutanoate (module M00046, complete in this genome)
(1) Uracil <=> 5,6-Dihydrouracil. 5,6-Dihydrouracil + NADP+ <=> Uracil + NADPH + H+ (R00978, EC 1.3.1.2). Catalysed by dihydropyrimidine dehydrogenase (NADP+): dpyd (106598776), 106568897, 106578501.
(2) 5,6-Dihydrouracil <=> 3-Ureidopropionate. 5,6-Dihydrouracil + H2O <=> 3-Ureidopropionate (R02269, EC 3.5.2.2). Catalysed by dihydropyrimidinase: dpys (100380817).
(3) 3-Ureidopropionate <=> beta-Alanine. 3-Ureidopropionate + H2O <=> beta-Alanine + CO2 + Ammonia (R00905, EC 3.5.1.6). Catalysed by beta-ureidopropionase: upb1 (100286709).
(4) New starting compound: Thymine => (R)-5,6-Dihydrothymine. (R)-5,6-Dihydrothymine + NADP+ <=> Thymine + NADPH + H+ (R01415, EC 1.3.1.2). Catalysed by dihydropyrimidine dehydrogenase (NADP+): dpyd, 106568897, 106578501.
(5) (R)-5,6-Dihydrothymine => (R)-3-Ureidoisobutyrate. (R)-5,6-Dihydrothymine + H2O <=> (R)-3-Ureidoisobutyrate (R03055, EC 3.5.2.2). Catalysed by dihydropyrimidinase: dpys.
(6) (R)-3-Ureidoisobutyrate => (R)-3-Amino-2-methylpropanoate. (R)-3-Ureidoisobutyrate + H2O <=> (R)-3-Amino-2-methylpropanoate + CO2 + Ammonia (R04666, EC 3.5.1.6). Catalysed by beta-ureidopropionase: upb1.

## Malonate semialdehyde pathway, propanoyl-CoA => acetyl-CoA (module M00013, partly present)
(1) Propanoyl-CoA <=> Propenoyl-CoA. Electron-transferring flavoprotein + Propanoyl-CoA <=> Reduced electron-transferring flavoprotein + Propenoyl-CoA (R04432, EC 1.3.8.1). Catalysed by butyryl-CoA dehydrogenase: acads (106568363), 106563087. Alternatively: Propanoyl-CoA + Oxygen <=> Propenoyl-CoA + Hydrogen peroxide (R12356, EC 1.3.3.6). Catalysed by acyl-CoA oxidase: ACOX (100380782), acox3 (100306814).
(2) Propenoyl-CoA <=> 3-Hydroxypropionyl-CoA. 3-Hydroxypropionyl-CoA <=> Propenoyl-CoA + H2O (R03045, EC 4.2.1.17). Catalysed by enoyl-CoA hydratase: echs1 (100194570); enoyl-CoA hydratase / 3-hydroxyacyl-CoA dehydrogenase / 3,2-trans-enoyl-CoA isomerase: ehhadh (100195275); enoyl-CoA hydratase / long-chain 3-hydroxyacyl-CoA dehydrogenase: 106603767, ECHA (106611334).
(3) 3-Hydroxypropionyl-CoA <=> 3-Hydroxypropanoate. 3-Hydroxypropanoate + CoA <=> 3-Hydroxypropionyl-CoA + H2O (R03158, EC 3.1.2.4). Catalysed by 3-hydroxyisobutyryl-CoA hydrolase: hibch (106586135).
(4) 3-Hydroxypropanoate <=> 3-Oxopropanoate. Reaction R01608. No gene is listed for this step.
(5) 3-Oxopropanoate => Acetyl-CoA. 3-Oxopropanoate + CoA + NAD+ <=> Acetyl-CoA + CO2 + NADH + H+ (R00705, EC 1.2.1.18, 1.2.1.27). Catalysed by malonate-semialdehyde dehydrogenase (acetylating) / methylmalonate-semialdehyde dehydrogenase: aldh6a1 (106592678), 106571571, mmsa (100217349). Alternatively: 3-Oxopropanoate + CoA + NADP+ <=> Acetyl-CoA + CO2 + NADPH + H+ (R00706, EC 1.2.1.18). Catalysed by malonate-semialdehyde dehydrogenase (acetylating) / methylmalonate-semialdehyde dehydrogenase: aldh6a1, 106571571, mmsa.

## Further reactions
- beta-Alanine <=> 3-Oxopropanoate. beta-Alanine + 2-Oxoglutarate <=> 3-Oxopropanoate + L-Glutamate (R00908, EC 2.6.1.19). Catalysed by 4-aminobutyrate aminotransferase / (S)-3-amino-2-methylpropionate transaminase: abat (106602007), GABT (106564456), 106591689, GABT (106592407).
- beta-Alanine <=> beta-Alanyl-L-lysine. ATP + L-Lysine + beta-Alanine <=> ADP + Orthophosphate + beta-Alanyl-L-lysine (R00910, EC 6.3.2.11). Catalysed by carnosine synthase: 106611885.
- beta-Alanine => beta-Alanyl-L-arginine. ATP + L-Arginine + beta-Alanine <=> ADP + Orthophosphate + beta-Alanyl-L-arginine (R00912, EC 6.3.2.11). Catalysed by carnosine synthase: 106611885.
- beta-Alanine => Carnosine. ATP + L-Histidine + beta-Alanine <=> ADP + Orthophosphate + Carnosine (R01164, EC 6.3.2.11). Catalysed by carnosine synthase: 106611885.
- Carnosine => beta-Alanine + L-Histidine. Carnosine + H2O <=> beta-Alanine + L-Histidine (R01166, EC 3.4.13.18, 3.4.13.20). Catalysed by beta-Ala-His dipeptidase: cndp1 (100196692); cytosolic nonspecific dipeptidase: 106579285, 106579306, 106605538, 106569863, CNDP2 (106588296).
- beta-Alanine => beta-Alanyl-N(pi)-methyl-L-histidine. ATP + N(pi)-Methyl-L-histidine + beta-Alanine <=> ADP + Orthophosphate + beta-Alanyl-N(pi)-methyl-L-histidine (R03286, EC 6.3.2.11). Catalysed by carnosine synthase: 106611885.
- beta-Alanyl-N(pi)-methyl-L-histidine => beta-Alanine. beta-Alanyl-N(pi)-methyl-L-histidine + H2O <=> beta-Alanine + N(pi)-Methyl-L-histidine (R03288, EC 3.4.13.20). Catalysed by beta-Ala-His dipeptidase: cndp1.
- L-Aspartate => beta-Alanine. L-Aspartate <=> beta-Alanine + CO2 (R00489, EC 4.1.1.11, 4.1.1.15). Catalysed by glutamate decarboxylase: 106600054, 106581773, 106569274, 106569508, gad3 (106569246), gad1a (106586218), gad2 (106590230); sulfinoalanine decarboxylase / aspartate 1-decarboxylase: 106594092, gadl1 (100380811), 106576775, 106605019.
- Malonyl-CoA => Acetyl-CoA. Malonyl-CoA <=> Acetyl-CoA + CO2 (R00233, EC 4.1.1.9). Catalysed by malonyl-CoA decarboxylase: 106573701, 106560874.
- Spermine => Spermidine + 3-Aminopropanal. Spermine + Oxygen + H2O <=> Spermidine + 3-Aminopropanal + Hydrogen peroxide (R09076, EC 1.5.3.16). Catalysed by spermine oxidase: 106602764, 106609979.
- 3-Aminopropanal => beta-Alanine. 3-Aminopropanal + NAD+ + H2O <=> beta-Alanine + NADH + H+ (R00904, EC 1.2.1.3, 1.2.1.5). Catalysed by aldehyde dehydrogenase (NAD+): ALDH2 (106578507), aldh16a1 (106600758), aldh3a2b (106602847), 106605645, 106581512, 106613311, aldh3a2 (100286782), al3a2 (100195398); aldehyde dehydrogenase (NAD(P)+): 106601716, 106606760, 106606778, 106593955, aldh3b4 (106585664), 106596420, 106596374; aldehyde dehydrogenase family 9 member A1: aldh9a1a.1 (100195073); aldehyde dehydrogenase family 7 member A1: aldh7a1 (100194754).
- 4-Aminobutyraldehyde => 4-Aminobutanoate. 4-Aminobutyraldehyde + NAD+ + H2O <=> 4-Aminobutanoate + NADH + H+ (R02549, EC 1.2.1.3). Catalysed by aldehyde dehydrogenase (NAD+): ALDH2, aldh16a1, aldh3a2b, 106605645, 106581512, 106613311, aldh3a2, al3a2; aldehyde dehydrogenase family 9 member A1: aldh9a1a.1; aldehyde dehydrogenase family 7 member A1: aldh7a1.
- 1,3-Diaminopropane => 3-Aminopropanal. 1,3-Diaminopropane + Oxygen + H2O <=> 3-Aminopropanal + Ammonia + Hydrogen peroxide (R03139, EC 1.4.3.21). Catalysed by primary-amine oxidase: 106601268, aoc2 (100194731).

## Compounds on the reference map, across all species
Acetyl-CoA; L-Aspartate; Malonyl-CoA; beta-Alanine; Propanoyl-CoA; Uracil; L-Histidine; 3-Oxopropanoate; Spermidine; 4-Aminobutanoate; Malonate; Carnosine; 5,6-Dihydrouracil; 4-Aminobutyraldehyde; Spermine; Propynoate; Pantothenate; Propenoyl-CoA; 1,3-Diaminopropane; 3-Hydroxypropanoate; N-Acetyl-beta-alanine; beta-Alanyl-N(pi)-methyl-L-histidine; beta-Alanyl-CoA; 3-Ureidopropionate; D-4'-Phosphopantothenate; Quinolinate; beta-Alanyl-L-arginine; beta-Alanyl-L-lysine; 3-Aminopropanal; 3-Hydroxypropionyl-CoA; beta-Nitropropanoate; 3-Aminopropiononitrile

## Modules complete in this genome
- Pyrimidine degradation, uracil => beta-alanine, thymine => 3-aminoisobutanoate (M00046)

## Related pathways
- Fatty acid biosynthesis; Pyrimidine metabolism; Alanine, aspartate and glutamate metabolism; Arginine and proline metabolism; Propanoate metabolism; Pantothenate and CoA biosynthesis
